MapMan bin: Multi-process regulation > calcium-dependent signalling > calmodulin lysine N-methyltransferase (CaMKMT)
Species: Glycine max
Database: MapMan bin assignment (MapMan store resource 533)
Identifier: 27.8.7
Parent bin: Multi-process regulation > calcium-dependent signalling

Genes assigned to this bin (2):
- glyma.16g126600
- LOC100778449 (calmodulin-lysine N-methyltransferase)
